Protein biosynthesis > ribosome biogenesis > large ribosomal subunit (LSU) > LSU proteome > component RPL36
Selaginella moellendorffii, MapMan bin assignment (PLAZA 5.0)

Identifier: 17.1.2.1.37
Parent bin: Protein biosynthesis > ribosome biogenesis > large ribosomal subunit (LSU) > LSU proteome

Genes assigned to this bin (2):
- SMO174G0118
- SMO347G0045
